# Wnt signaling pathway - Pseudophryne corroboree (corroboree frog)
KEGG pathway pcob04310
Organism: Pseudophryne corroboree (corroboree frog) (Eukaryotes > Animals > Amphibians > Anura)
Genes are placed on KEGG's reference pathway by orthology. The organism may not use every step.
Class: Environmental Information Processing > Signal transduction

Interactions and regulation (reference wiring, genes placed by orthology):
* RSPO2/RSPO3 is linked to LGR4/LGR5 (relation type not given).
* RSPO2/RSPO3 inhibits ZNRF3.
* ZNRF3 inhibits FZD2 group (FZD2, FZD3, FZD4, FZD8, FZD5, FZD1, FZD9, FZD10).
* FZD2 group acts indirectly on DVL3/DVL2/DVL1.
* DVL3/DVL2/DVL1 inhibits GSK3B.
* DVL3/DVL2/DVL1 binds CSNK2B.
* GSK3B inhibits CTNNB1 by phosphorylation.
* CTNNB1 activates TCF7L2/LEF1/134933474 [TCF7].
* TCF7L2/LEF1/134933474 [TCF7] induces expression of MYC, JUN, CCND1/CCND2 and PPARD.
* PORCN activates WNT2 group (WNT2, WNT2B, WNT4, WNT5B, WNT5A, WNT6, WNT10A, WNT10B, WNT11, WNT16, WNT1, 134948847 [WNT11]).
* WNT2 group activates FZD2 group and LRP6/LRP5.
* LRP6/LRP5 binds FZD2 group.
* NOTUM inhibits WNT2 group.
* SFRP1 group (SFRP1, SFRP2, FRZB, SFRP4) inhibits WNT2 group and FZD2 group.
* PRKACB/134936590 [PKA] binds PSEN1.
* PRKACB/134936590 [PKA] inhibits GSK3B.
* PRKACB/134936590 [PKA] phosphorylates CTNNB1.
* PSEN1 activates CTNNB1.
* CSNK1A1 binds AXIN1/134966194 [AXIN2] and CTNNB1.
* AXIN1/134966194 [AXIN2] binds DVL3/DVL2/DVL1, GSK3B, APC and CTNNB1.
* APC binds CTNNB1 and DVL3/DVL2/DVL1.
* LZTS2 inhibits CTNNB1.
* MAP3K7 phosphorylates NLK/134945763 [NLK].
* NLK/134945763 [NLK] inhibits TCF7L2/LEF1/134933474 [TCF7] by phosphorylation.
* RUVBL1 binds TCF7L2/LEF1/134933474 [TCF7] and CTNNB1.
* SMAD4 activates TCF7L2/LEF1/134933474 [TCF7].
* CREBBP binds TCF7L2/LEF1/134933474 [TCF7].
* DKK2 inhibits LRP6/LRP5.
* BAMBI activates LRP6/LRP5 and FZD2 group by binding.
* BAMBI activates DVL3/DVL2/DVL1.
* APCDD1 inhibits WNT2 group and LRP6/LRP5.
* APC binds SKP1.
* SKP1 binds TBL1XR1/TBL1X.
* TBL1XR1/TBL1X binds APC.
* TBL1XR1/TBL1X ubiquitinates CTNNB1.
* SIAH1 binds CACYBP and CTNNB1.
* CACYBP binds SKP1.
* FBXW11/BTRC ubiquitinates CTNNB1.
* FBXW11/BTRC binds SKP1.
* SKP1 binds CUL1.
* CUL1 binds RBX1.
* 134929307 [SOX17] inhibits TCF7L2/LEF1/134933474 [TCF7].
* CTBP1/CTBP2/134932972 [CTBP] inhibits TCF7L2/LEF1/134933474 [TCF7].
* CTNND2 inhibits TCF7L2/LEF1/134933474 [TCF7].
* RHOA/RHOC/134948222 [RHOA] acts indirectly on MAPK10/135054957 [JNK].
* RHOA/RHOC/134948222 [RHOA] dissociates from DAAM2/DAAM1.
* RHOA/RHOC/134948222 [RHOA] activates ROCK2.
* DAAM2/DAAM1 binds DVL3/DVL2/DVL1.
* DVL3/DVL2/DVL1 acts indirectly on RAC1/RAC2.
* DVL3/DVL2/DVL1 binds VANGL2 and PRICKLE1/PRICKLE2.
* PRICKLE1/PRICKLE2 binds VANGL2.
* RAC1/RAC2 activates MAPK10/135054957 [JNK].
* WNT11/134948847 [WNT11] activates FZD2 group.
* FZD2 group binds GPC4, ROR1/ROR2 and RYK.
* WNT5B/WNT5A activates FZD2 group.
* FZD2 group acts indirectly on PLCB4 group (PLCB4, PLCB1, PLCB3, PLCB2).
* PLCB4 group is linked to CAMK2D group (CAMK2D, CAMK2A, CAMK2B, CAMK2G), PPP3CA group (PPP3CA, PPP3CC, PPP3R1, 135056411 [PPP3C]) and PRKCA/PRKCB/PRKCG via Calcium cation.
* PPP3CA group dephosphorylates NFATC1.

Genes:
* PORCN (134948048): O-palmitoleoyl transferase [K00181; EC 2.3.1.250]
* WNT2 (134932634): wingless-type MMTV integration site family, member 2 [K00182]
* WNT2B (135046480): wingless-type MMTV integration site family, member 2 [K00182]
* WNT4 (134966318): wingless-type MMTV integration site family, member 4 [K00408]
* WNT5B (134933785): wingless-type MMTV integration site family, member 5 [K00444]
* WNT5A (134958316): wingless-type MMTV integration site family, member 5 [K00444]
* WNT6 (134944942): wingless-type MMTV integration site family, member 6 [K00445]
* WNT10A (134944939): wingless-type MMTV integration site family, member 10 [K01357]
* WNT10B (135014450): wingless-type MMTV integration site family, member 10 [K01357]
* 134948847: wingless-type MMTV integration site family, member 11 [K01384]
* WNT11 (134997028): wingless-type MMTV integration site family, member 11 [K01384]
* WNT16 (134935373): wingless-type MMTV integration site family, member 16 [K01558]
* APC (135062330): adenomatosis polyposis coli protein [K02085]
* CTNNB1 (134927645): catenin beta 1 [K02105]
* AXIN1 (134945495): axin 1 [K02157]
* DKK2 (134910825): dickkopf 1/2/4 [K02165]
* SFRP1 (134936699): secreted frizzled-related protein 1 [K02166]
* SFRP2 (134920419): secreted frizzled-related protein 2 [K02176]
* SFRP4 (134929026): secreted frizzled-related protein 4 [K02185]
* FZD2 (135055645): frizzled 2 [K02235]
* FZD3 (134908851): frizzled 3 [K02329]
* DVL3 (134909578): segment polarity protein dishevelled [K02353]
* DVL2 (134935834): segment polarity protein dishevelled [K02353]
* DVL1 (134966353): segment polarity protein dishevelled [K02353]
* FZD4 (134998747): frizzled 4 [K02354]
* FZD8 (134927536): frizzled 5/8 [K02375]
* FZD5 (134944105): frizzled 5/8 [K02375]
* FZD1 (134927243): frizzled 1/7 [K02432]
* 134933474: transcription factor 7 [K02620]
* PRKCA (135056089): classical protein kinase C alpha type [K02677; EC 2.7.11.13]
* FZD9 (135050048): frizzled 9/10 [K02842]
* FZD10 (135068676): frizzled 9/10 [K02842]
* LRP6 (134933803): low density lipoprotein receptor-related protein 5/6 [K03068]
* LRP5 (134969239): low density lipoprotein receptor-related protein 5/6 [K03068]
* GSK3B (135050385): glycogen synthase kinase 3 beta [K03083; EC 2.7.11.26]
* SKP1 (134933478): S-phase kinase-associated protein 1 [K03094]
* CSNK2B (134949485): casein kinase II subunit beta [K03115]
* WNT1 (135050710): wingless-type MMTV integration site family, member 1 [K03209]
* CUL1 (134927660): cullin 1 [K03347]
* FBXW11 (134933202): F-box and WD-40 domain protein 1/11 [K03362]
* BTRC (135056557): F-box and WD-40 domain protein 1/11 [K03362]
* RBX1 (134956973): E3 ubiquitin-protein ligase RBX1 [K03868; EC 2.3.2.32]
* LGR5 (134932755): leucine-rich repeat-containing G protein-coupled receptor 5 [K04308]
* LGR4 (134968871): leucine-rich repeat-containing G protein-coupled receptor 4 [K04309]
* 134936590: protein kinase A [K04345; EC 2.7.11.11]
* PRKACB (134957255): protein kinase A [K04345; EC 2.7.11.11]
* PPP3CA (134910417): serine/threonine-protein phosphatase 2B catalytic subunit [K04348; EC 3.1.3.16]
* PPP3CC (134936645): serine/threonine-protein phosphatase 2B catalytic subunit [K04348; EC 3.1.3.16]
* 135056411: serine/threonine-protein phosphatase 2B catalytic subunit [K04348; EC 3.1.3.16]
* MYC (134927177): Myc proto-oncogene protein [K04377]
* 134966194: axin 2 [K04385]
* RAC1 (134945282): Ras-related C3 botulinum toxin substrate 1 [K04392]
* MAP3K7 (134909757): mitogen-activated protein kinase kinase kinase 7 [K04427; EC 2.7.11.25]
* MAPK10 (134912034): mitogen-activated protein kinase 8/9/10 (c-Jun N-terminal kinase) [K04440; EC 2.7.11.24]
* 135054957: mitogen-activated protein kinase 8/9/10 (c-Jun N-terminal kinase) [K04440; EC 2.7.11.24]
* NFATC1 (134928056): nuclear factor of activated T-cells, cytoplasmic 1 [K04446]
* JUN (134957390): transcription factor AP-1 [K04448]
* 134945763: nemo like kinase [K04468; EC 2.7.11.24]
* NLK (135049983): nemo like kinase [K04468; EC 2.7.11.24]
* TCF7L2 (135056879): transcription factor 7-like 2 [K04491]
* LEF1 (134910752): lymphoid enhancer-binding factor 1 [K04492]
* 134929307: transcription factor SOX17 (SOX group F) [K04495]
* CTBP1 (134929106): C-terminal binding protein [K04496; EC 1.1.1.428]
* 134932972: C-terminal binding protein [K04496; EC 1.1.1.428]
* CTBP2 (135056691): C-terminal binding protein [K04496; EC 1.1.1.428]
* CREBBP (134945619): E1A/CREB-binding protein [K04498; EC 2.3.1.48]
* RUVBL1 (134958512): RuvB-like protein 1 [K04499; EC 5.6.2.4]
* SMAD4 (135055719): mothers against decapentaplegic homolog 4 [K04501]
* CCND1 (134968617): G1/S-specific cyclin-D1 [K04503]
* PPARD (135041251): peroxisome proliferator-activated receptor delta [K04504]
* PSEN1 (134980725): presenilin 1 [K04505; EC 3.4.23.-]
* SIAH1 (134969554): E3 ubiquitin-protein ligase SIAH1 [K04506; EC 2.3.2.27]
* CACYBP (134957650): calcyclin binding protein [K04507]
* TBL1XR1 (134909428): transducin (beta)-like 1 [K04508]
* TBL1X (135048271): transducin (beta)-like 1 [K04508]
* VANGL2 (134980224): vang-like [K04510]
* PRICKLE1 (134932690): prickle [K04511]
* PRICKLE2 (134958363): prickle [K04511]
* DAAM2 (134910601): dishevelled associated activator of morphogenesis [K04512]
* DAAM1 (134980529): dishevelled associated activator of morphogenesis [K04512]
* 134948222: Ras homolog gene family, member A [K04513]
* RHOA (134958689): Ras homolog gene family, member A [K04513]
* RHOC (135046605): Ras homolog gene family, member A [K04513]
* CAMK2D (134916106): calcium/calmodulin-dependent protein kinase (CaM kinase) II [K04515; EC 2.7.11.17]
* CAMK2A (134933429): calcium/calmodulin-dependent protein kinase (CaM kinase) II [K04515; EC 2.7.11.17]
* CAMK2B (134936731): calcium/calmodulin-dependent protein kinase (CaM kinase) II [K04515; EC 2.7.11.17]
* CAMK2G (135056340): calcium/calmodulin-dependent protein kinase (CaM kinase) II [K04515; EC 2.7.11.17]
* CELSR1 (134932565): cadherin EGF LAG seven-pass G-type receptor 1 [K04600]
* CELSR3 (134958492): cadherin EGF LAG seven-pass G-type receptor 3 [K04602]
* ROR1 (134957354): receptor tyrosine kinase-like orphan receptor 1 [K05122; EC 2.7.10.1]
* ROR2 (134893249): receptor tyrosine kinase-like orphan receptor 2 [K05123; EC 2.7.10.1]
* RYK (134909112): RYK receptor-like tyrosine kinase [K05128; EC 2.7.10.1]
* PLCB4 (134910486): phosphatidylinositol phospholipase C, beta [K05858; EC 3.1.4.11]
* PLCB1 (134910489): phosphatidylinositol phospholipase C, beta [K05858; EC 3.1.4.11]
* PLCB3 (134969184): phosphatidylinositol phospholipase C, beta [K05858; EC 3.1.4.11]
* PLCB2 (134980622): phosphatidylinositol phospholipase C, beta [K05858; EC 3.1.4.11]
* PPP3R1 (134910408): serine/threonine-protein phosphatase 2B regulatory subunit [K06268]
* RAC2 (134958211): Ras-related C3 botulinum toxin substrate 2 [K07860]
* GPC4 (134949101): glypican 4 [K08110]
* CSNK1A1 (134933082): casein kinase 1, alpha [K08957; EC 2.7.11.1]
* CCND2 (134933345): G1/S-specific cyclin-D2 [K10151]
* BAMBI (134927508): BMP and activin membrane-bound inhibitor [K10162]
* ZNRF3 (135064652): E3 ubiquitin-protein ligase ZNRF3 [K16273; EC 2.3.2.27]
* ROCK2 (134909025): Rho-associated protein kinase 2 [K17388; EC 2.7.11.39]
* PRKCB (134945451): classical protein kinase C beta type [K19662; EC 2.7.11.13]
* PRKCG (134966201): classical protein kinase C gamma type [K19663; EC 2.7.11.13]
* NOTUM (135056274): O-palmitoleoyl-L-serine hydrolase [K19882; EC 3.1.1.98]
* ANKRD6 (134909752): ankyrin repeat domain-containing protein 6 [K21435]
* CCN4 (134927163): CCN family member 4 [K22471]
* RSPO2 (134928599): R-spondin 2 [K23097]
* RSPO3 (134909911): R-spondin 3 [K23098]
* CBY1 (134958112): protein chibby 1 [K23402]
* CTNND2 (134927775): catenin delta-2 [K23491]
* SMAD3 (134931819): mothers against decapentaplegic homolog 3 [K23605]
* FRZB (134944612): secreted frizzled-related protein 3 [K25481]
* APCDD1 (134928116): protein APCDD1 [K25812]
* LZTS2 (135056566): leucine zipper putative tumor suppressor 2 [K26471]
